Cholesterol metabolism in Loxodonta africana

Class: Steroid metabolism. Proteins placed by automatic annotation (unreviewed entries).

Member: glucosylceramidase (EC 3.2.1.45); galactosylceramidase (EC 3.2.1.46). Genes: ENSLAFG00000000230.3 (G3SLB1)
  cholesteryl 3-beta-D-glucoside + H2O = cholesterol + D-glucose [RHEA:11956]
  a beta-D-galactosyl-(1<->1')-N-acylsphing-4-enine + cholesterol = cholesteryl 3-beta-D-galactoside + an N-acylsphing-4-enine [RHEA:70235]
  1-(beta-D-galactosyl)-N-dodecanoylsphing-4-enine + cholesterol = cholesteryl 3-beta-D-galactoside + N-dodecanoylsphing-4-enine [RHEA:70255]
  beta-D-glucosyl-N-(9Z-octadecenoyl)-sphing-4E-enine + cholesterol = N-(9Z-octadecenoyl)-sphing-4-enine + cholesteryl 3-beta-D-glucoside [RHEA:58324]
  a beta-D-glucosyl-(1<->1')-N-acylsphing-4-enine + H2O = an N-acylsphing-4-enine + D-glucose [RHEA:13269]
  a beta-D-galactosyl-(1<->1')-N-acylsphing-4-enine + H2O = D-galactose + an N-acylsphing-4-enine [RHEA:14297]
  a beta-D-glucosyl-(1<->1')-N-acylsphing-4-enine + cholesterol = cholesteryl 3-beta-D-glucoside + an N-acylsphing-4-enine [RHEA:58264]
  beta-D-glucosyl-N-octanoylsphing-4E-enine + cholesterol = N-octanoylsphing-4-enine + cholesteryl 3-beta-D-glucoside [RHEA:70303]
  beta-D-glucosyl-(1<->1')-N-(15Z-tetracosenoyl)-sphing-4-enine + cholesterol = N-(15Z-tetracosenoyl)-sphing-4-enine + cholesteryl 3-beta-D-glucoside [RHEA:70315]
  beta-D-glucosyl-N-dodecanoylsphing-4-enine + cholesterol = N-dodecanoylsphing-4-enine + cholesteryl 3-beta-D-glucoside [RHEA:70307]
  beta-D-xylosyl-(1<->1')-N-(9Z-octadecenoyl)-sphing-4-enine + cholesterol = cholesteryl 3-beta-D-xyloside + N-(9Z-octadecenoyl)-sphing-4-enine [RHEA:70251]
  a beta-D-xylosyl-(1<->1')-N-acylsphing-4-enine + cholesterol = cholesteryl 3-beta-D-xyloside + an N-acylsphing-4-enine [RHEA:70239]
  beta-D-glucosyl-(1<->1)-N-octadecanoylsphing-4-enine + cholesterol = cholesteryl 3-beta-D-glucoside + N-octadecanoylsphing-4-enine [RHEA:70311]
Member: cholesterol monooxygenase (side-chain-cleaving) (EC 1.14.15.6). Genes: ENSLAFG00000008555.3 (G3T218)
  2 reduced [adrenodoxin] + cholesterol + O2 + 2 H(+) = (22R)-hydroxycholesterol + 2 oxidized [adrenodoxin] + H2O [RHEA:34335]
  (20R,22R)-20,22-dihydroxycholesterol + 2 reduced [adrenodoxin] + O2 + 2 H(+) = 4-methylpentanal + pregnenolone + 2 oxidized [adrenodoxin] + 2 H2O [RHEA:34343]
  6 reduced [adrenodoxin] + cholesterol + 3 O2 + 6 H(+) = 4-methylpentanal + pregnenolone + 6 oxidized [adrenodoxin] + 4 H2O [RHEA:35739]
Member: adrenodoxin-NADP(+) reductase (EC 1.18.1.6); ferredoxin--NAD(P)(+) reductase (naphthalene dioxygenase ferredoxin-specific) (EC 1.18.1.7); ferredoxin--NADP(+) reductase (EC 1.18.1.2). Genes: ENSLAFG00000029183.1 (G3UC75)
  2 reduced [adrenodoxin] + NADP(+) + H(+) = 2 oxidized [adrenodoxin] + NADPH [RHEA:42312]
  2 reduced [2Fe-2S]-[ferredoxin] + NADP(+) + H(+) = 2 oxidized [2Fe-2S]-[ferredoxin] + NADPH [RHEA:20125]
Other members. Genes: STAR (G3SPT3)
